Tyrosine metabolism in Corynebacterium accolens ATCC 49725
Subsystem of AGORA2 Corynebacterium accolens ATCC 49725, a genome-scale metabolic model of Corynebacterium accolens ATCC 49725, version 2.01. It holds 3 reactions and 4 genes.

- L-Arogenate + NAD+ ⇌ CO2 + NADH + L-tyrosine in the cytosol. Arogenate dehydrogenase (NAD+) (EC 1.3.1.43), encoded by HMPREF0276_RS01190.
- L-Arogenate + NADP+ ⇌ CO2 + NADPH + L-tyrosine in the cytosol. Arogenate dehydrogenase (NADP+) (EC 1.3.1.78), encoded by HMPREF0276_RS01190.
- 2-Oxoglutarate + L-tyrosine ⇌ 3-(4-hydroxyphenyl)pyruvate + L-glutamate in the cytosol. Tyrosine Transaminase (EC 2.6.1.1, 2.6.1.5, 2.6.1.57, 2.6.1.9), encoded by HMPREF0276_RS05480 and (HMPREF0276_RS00880 or HMPREF0276_RS01085).